Acetyl-CoA biosynthesis in Marinobacter salinexigens

Class: Metabolic intermediate biosynthesis. Proteins placed by automatic annotation (unreviewed entries).

Sub-pathway: acetyl-CoA from acetate
Step 1 of 2: acetate kinase (EC 2.7.2.1). Genes: ackA (FWJ25_10760, A0A5B0VHM1)
  acetate + ATP = acetyl phosphate + ADP [RHEA:11352]
Step 2 of 2: phosphate acetyltransferase (EC 2.3.1.8). Genes: FWJ25_10755 (A0A5B0VGZ8)
  acetyl-CoA + phosphate = acetyl phosphate + CoA [RHEA:19521]
